# Exopolysaccharide biosynthesis - Lotus japonicus
KEGG pathway lja00543
Organism: Lotus japonicus (Eukaryotes > Plants > Eudicots > Pea family)
The steps and any description are KEGG's general ones. This genome's genes are matched to them by orthology.
Class: Metabolism > Glycan biosynthesis and metabolism

[Genes]
  Lj2g3v3271230.1: - [K00640; EC 2.3.1.30]
  Lj0g3v0357059.1: - [K00640; EC 2.3.1.30]
  Lj3g3v2400830.1: - [K00640; EC 2.3.1.30]
  Lj6g3v0776100.1: - [K00640; EC 2.3.1.30]
